Tetrahydrofolate interconversion in Vibrio tapetis subsp. tapetis

Class: One-carbon metabolism. Proteins placed by automatic annotation (unreviewed entries).

Member: glycine hydroxymethyltransferase (EC 2.1.2.1). Genes: glyA (VTAP4600_A1449, A0A2N8ZC07), glyA (VTAP4600_B1555, A0A2N8ZMS8)
  (6R)-5,10-methylene-5,6,7,8-tetrahydrofolate + glycine + H2O = (6S)-5,6,7,8-tetrahydrofolate + L-serine [RHEA:15481]
Member: methylenetetrahydrofolate reductase (NADH) (EC 1.5.1.54); methylenetetrahydrofolate reductase [NAD(P)H] (EC 1.5.1.20). Genes: metF (VTAP4600_A2850, A0A2N8ZG02)
  (6S)-5-methyl-5,6,7,8-tetrahydrofolate + NAD(+) = (6R)-5,10-methylene-5,6,7,8-tetrahydrofolate + NADH + H(+) [RHEA:19821]
Member: formate--tetrahydrofolate ligase (EC 6.3.4.3). Genes: fhs (VTAP4600_B1142, A0A2N8ZLG8)
  (6S)-5,6,7,8-tetrahydrofolate + formate + ATP = (6R)-10-formyltetrahydrofolate + ADP + phosphate [RHEA:20221]
Member: methenyltetrahydrofolate cyclohydrolase (EC 3.5.4.9); methylenetetrahydrofolate dehydrogenase (NADP(+)) (EC 1.5.1.5). Genes: folD (VTAP4600_A2049, A0A2N8ZDS2)
  (6R)-5,10-methenyltetrahydrofolate + H2O = (6R)-10-formyltetrahydrofolate + H(+) [RHEA:23700]
  (6R)-5,10-methylene-5,6,7,8-tetrahydrofolate + NADP(+) = (6R)-5,10-methenyltetrahydrofolate + NADPH [RHEA:22812]
